One subsystem of EMBL GEMs Bacillus campisalis SA2 6, a genome-scale metabolic model of Bacillus campisalis SA2 6: 21 reactions and 26 genes.
The model file names no subsystems; reactions are grouped by the subsystem or pathway that their identifiers have in BiGG, VMH, KEGG or MetaCyc, so a group may be only a fragment of its pathway.

1. Phosphoribosylaminoimidazole carboxylase, EC 6.3.4.18
   5-amino-1-(5-phospho-D-ribosyl)imidazole + ATP + Bicarbonate -> 5-phosphoribosyl-5-carboxyaminoimidazole + ADP + H+ + Phosphate  (cytosol)
   Genes: WP_046525716.1

2. Phosphoribosylaminoimidazole carboxylase (mutase rxn), EC 5.4.99.18
   5-amino-1-(5-phospho-D-ribosyl)imidazole-4-carboxylate <-> 5-phosphoribosyl-5-carboxyaminoimidazole  (cytosol)
   Genes: WP_046525716.1

3. Aspartate carbamoyltransferase, EC 2.1.3.2
   L-Aspartate + Carbamoyl phosphate -> N-Carbamoyl-L-aspartate + H+ + Phosphate  (cytosol)
   Genes: WP_046522203.1

4. Dihydroorotase, EC 3.5.2.3
   (S)-Dihydroorotate + H2O <-> N-Carbamoyl-L-aspartate + H+  (cytosol)
   Genes: WP_046522202.1 or WP_046523332.1 or WP_046524612.1

5. CTP synthase (glutamine), EC 6.3.4.2
   ATP + L-Glutamine + H2O + UTP -> ADP + CTP + L-Glutamate + 2 H+ + Phosphate  (cytosol)
   Genes: WP_046523788.1 or WP_046525665.1

6. Dihydoorotic acid dehydrogenase  irreversible, EC 1.3.99.11
   (S)-Dihydroorotate + O2 -> Hydrogen peroxide + Orotate  (cytosol)
   Genes: WP_046522198.1 and WP_046522199.1

7. Orotate phosphoribosyltransferase, EC 2.4.2.10
   Orotidine 5'-phosphate + Diphosphate <-> Orotate + 5-Phospho-alpha-D-ribose 1-diphosphate  (cytosol)
   Genes: WP_046522196.1

8. Glutamine phosphoribosyldiphosphate amidotransferase, EC 2.4.2.14
   L-Glutamine + H2O + 5-Phospho-alpha-D-ribose 1-diphosphate -> L-Glutamate + Diphosphate + 5-Phospho-beta-D-ribosylamine  (cytosol)
   Genes: WP_046526049.1

9. Phosphoribosylglycinamide synthase, EC 6.3.4.13
   ATP + Glycine + 5-Phospho-beta-D-ribosylamine <-> ADP + N1-(5-Phospho-D-ribosyl)glycinamide + H+ + Phosphate  (cytosol)
   Genes: WP_046526045.1

10. Phosphoribosylglycinamide formyltransferase, EC 2.1.2.2
   10-Formyltetrahydrofolate + N1-(5-Phospho-D-ribosyl)glycinamide <-> N2-Formyl-N1-(5-phospho-D-ribosyl)glycinamide + H+ + 5,6,7,8-Tetrahydrofolate  (cytosol)
   Genes: WP_046526047.1

11. Phosphoribosylformylglycinamidine synthase, EC 6.3.5.3
   ATP + N2-Formyl-N1-(5-phospho-D-ribosyl)glycinamide + L-Glutamine + H2O -> ADP + 2-(Formamido)-N1-(5-phospho-D-ribosyl)acetamidine + L-Glutamate + H+ + Phosphate  (cytosol)
   Genes: WP_046525665.1

12. Phosphoribosylaminoimidazolecarboxamide formyltransferase, EC 2.1.2.3
   10-Formyltetrahydrofolate + 5-Amino-1-(5-Phospho-D-ribosyl)imidazole-4-carboxamide <-> 5-Formamido-1-(5-phospho-D-ribosyl)imidazole-4-carboxamide + 5,6,7,8-Tetrahydrofolate  (cytosol)
   Genes: WP_046526046.1

13. Orotidine-5'-phosphate decarboxylase, EC 4.1.1.23
   H+ + Orotidine 5'-phosphate -> CO2 + UMP  (cytosol)
   Genes: WP_046522197.1

14. Phosphoribosylaminoimidazolesuccinocarboxamide synthase, EC 6.3.2.6
   5-amino-1-(5-phospho-D-ribosyl)imidazole-4-carboxylate + L-Aspartate + ATP -> (S)-2-[5-Amino-1-(5-phospho-D-ribosyl)imidazole-4-carboxamido]succinate + ADP + H+ + Phosphate  (cytosol)
   Genes: WP_046521984.1 or WP_046526053.1

15. Adenylosuccinate lyase, EC 4.3.2.2
   (S)-2-[5-Amino-1-(5-phospho-D-ribosyl)imidazole-4-carboxamido]succinate <-> 5-Amino-1-(5-Phospho-D-ribosyl)imidazole-4-carboxamide + Fumarate  (cytosol)
   Genes: WP_046526054.1

16. Adenylsuccinate lyase, EC 4.3.2.2
   N6-(1,2-Dicarboxyethyl)-AMP <-> AMP + Fumarate  (cytosol)
   Genes: WP_046526054.1

17. Adenylosuccinate synthase, EC 6.3.4.4
   L-Aspartate + GTP + IMP -> N6-(1,2-Dicarboxyethyl)-AMP + GDP + 2 H+ + Phosphate  (cytosol)
   Genes: WP_046524962.1

18. Guanylate kinase  GMPdATP, EC 2.7.4.8
   DATP + GMP <-> DADP + GDP  (cytosol)
   Genes: WP_046522191.1 or WP_046524682.1

19. GMP reductase, EC 1.7.1.7
   GMP + 2 H+ + NADPH -> IMP + NADP+ + Ammonium  (cytosol)
   Genes: WP_046523308.1

20. IMP dehydrogenase, EC 1.1.1.205
   H2O + IMP + NAD+ -> H+ + NADH + Xanthosine 5'-phosphate  (cytosol)
   Genes: WP_046522295.1 or WP_046525692.1

21. GMP synthase, EC 6.3.5.2
   ATP + L-Glutamine + H2O + Xanthosine 5'-phosphate -> AMP + L-Glutamate + GMP + 2 H+ + Diphosphate  (cytosol)
   Genes: WP_046525588.1 or WP_046525883.1

Subsystem: Purine and Pyrimidine Biosynthesis